Organism: Chryseobacterium flavum. Proteins placed by automatic annotation (unreviewed entries).

Sub-pathway: (R)-pantoate from 3-methyl-2-oxobutanoate
Step 1 of 2: 3-methyl-2-oxobutanoate hydroxymethyltransferase (EC 2.1.2.11). Genes: panB (DRF59_04420, A0A3D9CRP8)
  (6R)-5,10-methylene-5,6,7,8-tetrahydrofolate + 3-methyl-2-oxobutanoate + H2O = 2-dehydropantoate + (6S)-5,6,7,8-tetrahydrofolate [RHEA:11824]
Step 2 of 2: 2-dehydropantoate 2-reductase (EC 1.1.1.169). Genes: DRF59_00260 (A0A3D9CUD4)
  (R)-pantoate + NADP(+) = 2-dehydropantoate + NADPH + H(+) [RHEA:16233]

Sub-pathway: beta-alanine from L-aspartate
Step 1 of 1: aspartate 1-decarboxylase (EC 4.1.1.11). Genes: panD (DRF59_07120, A0A3D9CNT8)
  L-aspartate + H(+) = beta-alanine + CO2 [RHEA:19497]

Sub-pathway: (R)-pantothenate from (R)-pantoate and beta-alanine
Step 1 of 1: pantoate--beta-alanine ligase (AMP-forming) (EC 6.3.2.1). Genes: panC (DRF59_09410, A0A3D9CN29)
  (R)-pantoate + beta-alanine + ATP = (R)-pantothenate + AMP + diphosphate + H(+) [RHEA:10912]

Pathway: (R)-pantothenate biosynthesis (cofactor biosynthesis) in Chryseobacterium flavum.
